LPS lipid A biosynthesis in Maridesulfovibrio hydrothermalis AM13 = DSM 14728

Class: Bacterial outer membrane biogenesis. Proteins placed by automatic annotation (unreviewed entries).

Member: UDP-N-acetylglucosamine diphosphorylase (EC 2.7.7.23); glucosamine-1-phosphate N-acetyltransferase (EC 2.3.1.157). Genes: glmU (DESAM_21065, L0RCP4)
  N-acetyl-alpha-D-glucosamine 1-phosphate + UTP + H(+) = UDP-N-acetyl-alpha-D-glucosamine + diphosphate [RHEA:13509]
  alpha-D-glucosamine 1-phosphate + acetyl-CoA = N-acetyl-alpha-D-glucosamine 1-phosphate + CoA + H(+) [RHEA:13725]
Member: UDP-3-O-(3-hydroxymyristoyl)glucosamine N-acyltransferase (EC 2.3.1.191). Genes: lpxD (DESAM_10059, L0R771)
  a UDP-3-O-[(3R)-3-hydroxyacyl]-alpha-D-glucosamine + a (3R)-hydroxyacyl-[ACP] = a UDP-2-N,3-O-bis[(3R)-3-hydroxyacyl]-alpha-D-glucosamine + holo-[ACP] + H(+) [RHEA:53836]
Member: lipid-A-disaccharide synthase (EC 2.4.1.182). Genes: lpxB (DESAM_21663, L0RCN2)
  a lipid X + a UDP-2-N,3-O-bis[(3R)-3-hydroxyacyl]-alpha-D-glucosamine = a lipid A disaccharide + UDP + H(+) [RHEA:67828]
